Organism: Mesitornis unicolor. Proteins placed by automatic annotation (unreviewed entries).

Member: sphingomyelin phosphodiesterase (EC 3.1.4.12). Genes: N332_14221 (A0A091RMU5)
  a sphingomyelin + H2O = phosphocholine + an N-acylsphing-4-enine + H(+) [RHEA:19253]
  an N-(acyl)-sphingosylphosphocholine + H2O = an N-acyl-sphingoid base + phosphocholine + H(+) [RHEA:45300]
  1-O-octadecyl-sn-glycero-3-phosphocholine + H2O = 1-O-octadecyl-sn-glycerol + phosphocholine + H(+) [RHEA:39923]
  a sphingosylphosphocholine + H2O = a sphingoid base + phosphocholine + H(+) [RHEA:45296]
  1-hexadecanoyl-sn-glycero-3-phosphocholine + H2O = 1-hexadecanoyl-sn-glycerol + phosphocholine + H(+) [RHEA:41119]
  N-(hexadecanoyl)-sphing-4-enine-1-phosphocholine + H2O = N-hexadecanoylsphing-4-enine + phosphocholine + H(+) [RHEA:45644]
  N-(tetracosanoyl)-sphing-4-enine-1-phosphocholine + H2O = N-tetracosanoyl-sphing-4-enine + phosphocholine + H(+) [RHEA:45324]
  N-(15Z-tetracosenoyl)sphing-4-enine-1-phosphocholine + H2O = N-(15Z-tetracosenoyl)-sphing-4-enine + phosphocholine + H(+) [RHEA:45320]
Member: ceramidase (EC 3.5.1.23). Genes: N332_07302 (A0A091QJY5), N332_10605 (A0A091RGI0)
  an N-acylsphing-4-enine + H2O = sphing-4-enine + a fatty acid [RHEA:20856]
  N-(9Z-octadecenoyl)-sphing-4-enine + H2O = sphing-4-enine + (9Z)-octadecenoate [RHEA:41299]
  an N-acylsphinganine + H2O = sphinganine + a fatty acid [RHEA:33551]
Member. Genes: N332_06907 (A0A091QSW7), N332_01752 (A0A091R097), N332_02246 (A0A091RFJ8)
  sphinganine + octadecanoyl-CoA = N-(octadecanoyl)-sphinganine + CoA + H(+) [RHEA:36547]
Other members. Genes: N332_07036 (A0A091QIP6), N332_07210 (A0A091RRI1)

Pathway: sphingolipid metabolism (lipid metabolism) in Mesitornis unicolor.
